Organism: Geopseudomonas sagittaria. Proteins placed by automatic annotation (unreviewed entries).

Sub-pathway: D-ribose 5-phosphate from D-ribulose 5-phosphate (non-oxidative stage)
Step 1 of 1: ribose-5-phosphate isomerase (EC 5.3.1.6). Genes: rpiA (SAMN05216229_104254, A0A1I5S901)
  aldehydo-D-ribose 5-phosphate = D-ribulose 5-phosphate [RHEA:14657]

Sub-pathway: D-glyceraldehyde 3-phosphate and beta-D-fructose 6-phosphate from D-ribose 5-phosphate and D-xylulose 5-phosphate (non-oxidative stage)
Step 2 of 3: transaldolase (EC 2.2.1.2). Genes: tal (SAMN05216229_103168, A0A1I5R5A6)
  D-sedoheptulose 7-phosphate + D-glyceraldehyde 3-phosphate = D-erythrose 4-phosphate + beta-D-fructose 6-phosphate [RHEA:17053]

Sub-pathway: D-ribulose 5-phosphate from D-glucose 6-phosphate (oxidative stage)
Step 1 of 3: glucose-6-phosphate dehydrogenase (NADP(+)) (EC 1.1.1.49); glucose-6-phosphate dehydrogenase [NAD(P)(+)] (EC 1.1.1.363). Genes: zwf (SAMN05216229_11451, A0A1I5WUU1)
  D-glucose 6-phosphate + NADP(+) = 6-phospho-D-glucono-1,5-lactone + NADPH + H(+) [RHEA:15841]
Step 2 of 3: 6-phosphogluconolactonase (EC 3.1.1.31). Genes: pgl (SAMN05216229_11139, A0A1I5VMI4)
  6-phospho-D-glucono-1,5-lactone + H2O = 6-phospho-D-gluconate + H(+) [RHEA:12556]

Pathway: pentose phosphate pathway (carbohydrate degradation) in Geopseudomonas sagittaria.
